L-valine biosynthesis in Paraplanobispora siamensis

Class: Amino-acid biosynthesis. Proteins placed by automatic annotation (unreviewed entries).

Sub-pathway: L-valine from pyruvate
Step 1 of 4: acetolactate synthase (EC 2.2.1.6). Genes: Psi01_31040 (A0A8J3SFP2), ilvH (Psi01_31030, A0A8J3SMU1)
  2 pyruvate + H(+) = (2S)-2-acetolactate + CO2 [RHEA:25249]
Step 2 of 4: ketol-acid reductoisomerase (NADP(+)) (EC 1.1.1.86); ketol-acid reductoisomerase [NAD(P)(+)] (EC 1.1.1.383). Genes: ilvC1 (Psi01_31020, A0A8J3SGF3)
  (2R)-2,3-dihydroxy-3-methylbutanoate + NADP(+) = (2S)-2-acetolactate + NADPH + H(+) [RHEA:22068]
  (2R,3R)-2,3-dihydroxy-3-methylpentanoate + NADP(+) = (S)-2-ethyl-2-hydroxy-3-oxobutanoate + NADPH + H(+) [RHEA:13493]
Step 3 of 4: dihydroxy-acid dehydratase (EC 4.2.1.9). Genes: ilvD (Psi01_46810, A0A8J3WNM9)
  (2R,3R)-2,3-dihydroxy-3-methylpentanoate = (S)-3-methyl-2-oxopentanoate + H2O [RHEA:27694]
  (2R)-2,3-dihydroxy-3-methylbutanoate = 3-methyl-2-oxobutanoate + H2O [RHEA:24809]
Step 4 of 4: branched-chain-amino-acid transaminase (EC 2.6.1.42). Genes: ilvE (Psi01_30870, A0A8J3SGE4)
  L-valine + 2-oxoglutarate = 3-methyl-2-oxobutanoate + L-glutamate [RHEA:24813]
  L-isoleucine + 2-oxoglutarate = (S)-3-methyl-2-oxopentanoate + L-glutamate [RHEA:24801]
  L-leucine + 2-oxoglutarate = 4-methyl-2-oxopentanoate + L-glutamate [RHEA:18321]
